Peptidoglycan biosynthesis in Leuconostoc mesenteroides subsp. mesenteroides ATCC 8293

Class: Cell wall biogenesis. Proteins placed by automatic annotation (unreviewed entries).

Member: glutamate racemase (EC 5.1.1.3). Genes: murI (LEUM_0609, Q03YJ9)
  L-glutamate = D-glutamate [RHEA:12813]
Member: UDP-N-acetylglucosamine 1-carboxyvinyltransferase (EC 2.5.1.7). Genes: murA (LEUM_0449, Q03Z07)
  phosphoenolpyruvate + UDP-N-acetyl-alpha-D-glucosamine = UDP-N-acetyl-3-O-(1-carboxyvinyl)-alpha-D-glucosamine + phosphate [RHEA:18681]
Member: UDP-N-acetylmuramoyl-tripeptide--D-alanyl-D-alanine ligase (EC 6.3.2.10). Genes: murF (LEUM_0452, Q03Z04)
  D-alanyl-D-alanine + UDP-N-acetyl-alpha-D-muramoyl-L-alanyl-gamma-D-glutamyl-meso-2,6-diaminopimelate + ATP = UDP-N-acetyl-alpha-D-muramoyl-L-alanyl-gamma-D-glutamyl-meso-2,6-diaminopimeloyl-D-alanyl-D-alanine + ADP + phosphate + H(+) [RHEA:28374]
  UDP-N-acetyl-alpha-D-muramoyl-L-alanyl-gamma-D-glutamyl-L-lysine + D-alanyl-D-alanine + ATP = UDP-N-acetyl-alpha-D-muramoyl-L-alanyl-gamma-D-glutamyl-L-lysyl-D-alanyl-D-alanine + ADP + phosphate + H(+) [RHEA:16085]
Member: lipid II isoglutaminyl synthase (glutamine-hydrolyzing) (EC 6.3.5.13); glutaminase (EC 3.5.1.2). Genes: gatD (LEUM_1789, Q03V96)
  beta-D-GlcNAc-(1->4)-Mur2Ac(oyl-L-Ala-gamma-D-Glu-L-Lys-D-Ala-D-Ala)-di-trans,octa-cis-undecaprenyl diphosphate + L-glutamine + ATP + H2O = beta-D-GlcNAc-(1->4)-Mur2Ac(oyl-L-Ala-D-isoglutaminyl-L-Lys-D-Ala-D-Ala)-di-trans,octa-cis-undecaprenyl diphosphate + L-glutamate + ADP + phosphate + H(+) [RHEA:57928]
  L-glutamine + H2O = L-glutamate + NH4(+) [RHEA:15889]
Member: lipid II isoglutaminyl synthase (glutamine-hydrolyzing) (EC 6.3.5.13). Genes: murT (LEUM_1788, Q03V97)
  beta-D-GlcNAc-(1->4)-Mur2Ac(oyl-L-Ala-gamma-D-Glu-L-Lys-D-Ala-D-Ala)-di-trans,octa-cis-undecaprenyl diphosphate + L-glutamine + ATP + H2O = beta-D-GlcNAc-(1->4)-Mur2Ac(oyl-L-Ala-D-isoglutaminyl-L-Lys-D-Ala-D-Ala)-di-trans,octa-cis-undecaprenyl diphosphate + L-glutamate + ADP + phosphate + H(+) [RHEA:57928]
  beta-D-GlcNAc-(1->4)-Mur2Ac(oyl-L-Ala-gamma-D-Glu-L-Lys-D-Ala-D-Ala)-di-trans,octa-cis-undecaprenyl diphosphate + ATP = beta-D-GlcNAc-(1->4)-Mur2Ac(oyl-L-Ala-gamma-D-O-P-Glu-L-Lys-D-Ala-D-Ala)-di-trans,octa-cis-undecaprenyl diphosphate + ADP [RHEA:59488]
  beta-D-GlcNAc-(1->4)-Mur2Ac(oyl-L-Ala-gamma-D-O-P-Glu-L-Lys-D-Ala-D-Ala)-di-trans,octa-cis-undecaprenyl diphosphate + NH4(+) = beta-D-GlcNAc-(1->4)-Mur2Ac(oyl-L-Ala-D-isoglutaminyl-L-Lys-D-Ala-D-Ala)-di-trans,octa-cis-undecaprenyl diphosphate + phosphate + H(+) [RHEA:57932]
Other members. Genes: LEUM_0735 (Q03Y77)
